Glutathione metabolism in Caldicellulosiruptor owensensis (strain ATCC 700167 / DSM 13100 / OL)
Subsystem of Path2Models BMID000000141715, a genome-scale metabolic model of Caldicellulosiruptor owensensis (strain ATCC 700167 / DSM 13100 / OL). It holds 10 reactions and 4 genes.
The model assigns no subsystems; reactions are grouped by the KEGG pathway of their KEGG reaction, so a group may be only a fragment of its pathway. Arrows are two-way because the pipeline did not curate directions.

reaction | equation | compartment | EC | gene rule | PMID
S-adenosylmethioninamine:spermidine 3-aminopropyltransferase | H(+) + 5'-S-methyl-5'-thioadenosine + spermine(4+) <=> spermidine(3+) + S-adenosylmethioninaminium | intracellular | 2.5.1.16, 2.5.1.22 | Calow_1105 | -
S-adenosylmethioninamine:putrescine 3-aminopropyltransferase | H(+) + spermidine(3+) + 5'-S-methyl-5'-thioadenosine <=> putrescine + S-adenosylmethioninaminium | intracellular | 2.5.1.16 | Calow_1105 or MetaCyc_GHVV_1123_MONOMER | -
S-adenosylmethioninamine:cadaverine 3-aminopropyltransferase | H(+) + 5'-S-methyl-5'-thioadenosine + aminopropylcadaverine <=> S-adenosylmethioninaminium + cadaverine | intracellular | 2.5.1.16 | Calow_1105 | -
Isocitrate:NADP+ oxidoreductase (decarboxylating) | CO(2) + 2-oxoglutarate + NADPH <=> NADP(+) + isocitrate(3-) | intracellular | 1.1.1.42 | Calow_0380 | -
D-glucose-6-phosphate:NADP+ 1-oxidoreductase | H(+) + 6-O-phosphono-D-glucono-1,5-lactone + NADPH <=> NADP(+) + beta-D-glucose 6-phosphate(2-) | intracellular | 1.1.1.49 | - | -
6-phospho-D-gluconate:NADP+ 2-oxidoreductase (decarboxylating) | CO(2) + D-ribulose 5-phosphate(2-) + NADPH <=> 6-phosphonatooxy-D-gluconate + NADP(+) | intracellular | 1.1.1.-, 1.1.1.44 | - | -
(5-L-Glutamyl)-L-amino-acid 5-glutamyltransferase (cyclizing) | H(+) + an L-amino acid + 5-oxo-L-prolinate <=> 5-L-glutamyl amino acid | intracellular | 2.3.2.4 | - | -
glutathione:L-amino-acid 5-glutamyltransferase | H(+) + an L-amino acid + glutathione <=> 5-L-glutamyl amino acid + L-cysteinylglycine | intracellular | 2.3.2.2 | - | -
L-cysteinylglycine dipeptidase | H2O + L-cysteinylglycine <=> glycine + L-cysteine zwitterion | intracellular | 3.4.11.1, 3.4.11.2, 3.4.11.23, 3.4.13.-, 3.4.13.18, 3.4.13.3 | - | -
5-oxo-L-proline amidohydrolase (ATP-hydrolysing) | 2 H2O + ATP + 5-oxo-L-prolinate <=> H(+) + ADP + L-glutamate + phosphate | intracellular | 3.5.2.9 | MetaCyc_GHVV_866_MONOMER | -

Genes: Calow_1105, MetaCyc_GHVV_1123_MONOMER, Calow_0380, MetaCyc_GHVV_866_MONOMER